A KEGG organism pathway
Organism: Chlorobaculum parvum (Prokaryotes > Bacteria > Chlorobiota > Chlorobaculum)
Derived from the reference map by orthology, which does not show that the pathway is active here.

Reaction sequence 1:
1) beta-D-Glucose 6-phosphate => D-Glucono-1,5-lactone 6-phosphate. beta-D-Glucose 6-phosphate + NADP+ <=> D-Glucono-1,5-lactone 6-phosphate + NADPH + H+ (R02736, EC 1.1.1.363, 1.1.1.49). Catalysed by glucose-6-phosphate 1-dehydrogenase: Cpar_0335. Alternatively: beta-D-Glucose 6-phosphate + NAD+ <=> D-Glucono-1,5-lactone 6-phosphate + NADH + H+ (R10907, EC 1.1.1.363). Catalysed by glucose-6-phosphate 1-dehydrogenase: Cpar_0335.
2) D-Glucono-1,5-lactone 6-phosphate => 6-Phospho-D-gluconate. D-Glucono-1,5-lactone 6-phosphate + H2O <=> 6-Phospho-D-gluconate (R02035, EC 3.1.1.31). Catalysed by 6-phosphogluconolactonase: Cpar_0337.
3) 6-Phospho-D-gluconate => D-Ribulose 5-phosphate. 6-Phospho-D-gluconate + NADP+ <=> D-Ribulose 5-phosphate + CO2 + NADPH + H+ (R01528, EC 1.1.1.44). Catalysed by 6-phosphogluconate dehydrogenase: Cpar_0334. Alternatively: 6-Phospho-D-gluconate + NAD+ <=> D-Ribulose 5-phosphate + CO2 + NADH + H+ (R10221, EC 1.1.1.343). Catalysed by 6-phosphogluconate dehydrogenase: Cpar_0334.
4) D-Ribulose 5-phosphate <=> D-Xylulose 5-phosphate (R01529, EC 5.1.3.1). Catalysed by ribulose-phosphate 3-epimerase: Cpar_0519.
5) From the product of step 3: D-Ribulose 5-phosphate <=> D-Ribose 5-phosphate. D-Ribose 5-phosphate <=> D-Ribulose 5-phosphate (R01056, EC 5.3.1.6). Catalysed by ribose 5-phosphate isomerase B: Cpar_0980.
6) D-Ribose 5-phosphate + D-Xylulose 5-phosphate <=> Sedoheptulose 7-phosphate + D-Glyceraldehyde 3-phosphate. Sedoheptulose 7-phosphate + D-Glyceraldehyde 3-phosphate <=> D-Ribose 5-phosphate + D-Xylulose 5-phosphate (R01641, EC 2.2.1.1). Catalysed by transketolase: Cpar_0338, Cpar_0833.
7) Sedoheptulose 7-phosphate + D-Glyceraldehyde 3-phosphate <=> D-Erythrose 4-phosphate + D-Fructose 6-phosphate (R08575, EC 2.2.1.2). Catalysed by transaldolase: Cpar_2042.
8) D-Erythrose 4-phosphate + D-Xylulose 5-phosphate <=> D-Fructose 6-phosphate + D-Glyceraldehyde 3-phosphate. D-Fructose 6-phosphate + D-Glyceraldehyde 3-phosphate <=> D-Erythrose 4-phosphate + D-Xylulose 5-phosphate (R01067, EC 2.2.1.1). Catalysed by transketolase: Cpar_0338, Cpar_0833.
9) D-Fructose 6-phosphate <=> alpha-D-Glucose 6-phosphate. alpha-D-Glucose 6-phosphate <=> D-Fructose 6-phosphate (R13199, EC 5.3.1.9). Catalysed by glucose-6-phosphate isomerase: Cpar_1223.
10) alpha-D-Glucose 6-phosphate <=> beta-D-Glucose 6-phosphate (R02739, EC 5.3.1.9). Catalysed by glucose-6-phosphate isomerase: Cpar_1223.

Reaction sequence 2 (genes listed for only part of it):
1) D-Ribulose 5-phosphate + Formaldehyde <=> D-arabino-Hex-3-ulose 6-phosphate. Reaction R05338. No gene is listed for this step.
2) D-arabino-Hex-3-ulose 6-phosphate <=> D-Fructose 6-phosphate. Reaction R05339. No gene is listed for this step.
3) D-Fructose 6-phosphate => D-Fructose 1,6-bisphosphate. ATP + D-Fructose 6-phosphate <=> ADP + D-Fructose 1,6-bisphosphate (R00756, EC 2.7.1.11). Catalysed by 6-phosphofructokinase 1: Cpar_1530; ATP-dependent phosphofructokinase / diphosphate-dependent phosphofructokinase: Cpar_1784.
4) D-Fructose 1,6-bisphosphate <=> D-Glyceraldehyde 3-phosphate. D-Fructose 1,6-bisphosphate <=> Glycerone phosphate + D-Glyceraldehyde 3-phosphate (R01068, EC 4.1.2.13). Catalysed by fructose-bisphosphate aldolase, class I: Cpar_0413; fructose-bisphosphate aldolase, class II: Cpar_0983.

Further reactions:
D-Ribose 5-phosphate <=> 5-Phospho-alpha-D-ribose 1-diphosphate. ATP + D-Ribose 5-phosphate <=> AMP + 5-Phospho-alpha-D-ribose 1-diphosphate (R01049, EC 2.7.6.1). Catalysed by ribose-phosphate pyrophosphokinase: Cpar_0796.
D-Xylulose 5-phosphate => D-Glyceraldehyde 3-phosphate. D-Xylulose 5-phosphate + Orthophosphate <=> Acetyl phosphate + D-Glyceraldehyde 3-phosphate + H2O (R01621, EC 4.1.2.9). Catalysed by xylulose-5-phosphate/fructose-6-phosphate phosphoketolase: Cpar_1611.
D-Fructose 6-phosphate <=> D-Fructose 1,6-bisphosphate. Diphosphate + D-Fructose 6-phosphate <=> Orthophosphate + D-Fructose 1,6-bisphosphate (R00764, EC 2.7.1.90). Catalysed by ATP-dependent phosphofructokinase / diphosphate-dependent phosphofructokinase: Cpar_1784.
D-Fructose 1,6-bisphosphate => D-Fructose 6-phosphate. D-Fructose 1,6-bisphosphate + H2O <=> D-Fructose 6-phosphate + Orthophosphate (R00762, EC 3.1.3.11). Catalysed by fructose-1,6-bisphosphatase I: Cpar_1682.
alpha-D-Glucose 6-phosphate <=> beta-D-Fructose 6-phosphate (R02740, EC 5.3.1.9). Catalysed by glucose-6-phosphate isomerase: Cpar_1223.
beta-D-Glucose <=> D-Glucono-1,5-lactone. beta-D-Glucose + NAD+ <=> D-Glucono-1,5-lactone + NADH + H+ (R01520, EC 1.1.1.47). Catalysed by glucose 1-dehydrogenase: Cpar_0435.
beta-D-Glucose <=> D-Glucono-1,5-lactone. beta-D-Glucose + NADP+ <=> D-Glucono-1,5-lactone + NADPH + H+ (R01521, EC 1.1.1.47). Catalysed by glucose 1-dehydrogenase: Cpar_0435.

Name of this pathway: Pentose phosphate pathway - Chlorobaculum parvum
KEGG pathway cpc00030
Class: Metabolism > Carbohydrate metabolism

The pentose phosphate pathway is a process of glucose turnover that produces NADPH as reducing equivalents and pentoses as essential parts of nucleotides. There are two different phases in the pathway. One is irreversible oxidative phase in which glucose-6P is converted to ribulose-5P by oxidative decarboxylation, and NADPH is generated. The other is reversible non-oxidative phase in which phosphorylated sugars are interconverted to generate xylulose-5P, ribulose-5P, and ribose-5P. Phosphoribosyl pyrophosphate (PRPP) formed from ribose-5P is an activated compound used in the biosynthesis of histidine and purine/pyrimidine nucleotides. This pathway map also shows the Entner-Doudoroff pathway where 6-P-gluconate is dehydrated and then cleaved into pyruvate and glyceraldehyde-3P.

Modules complete in this genome:
Pentose phosphate pathway (Pentose phosphate cycle) (M00004)
PRPP biosynthesis, ribose-5P => PRPP (M00005)
Pentose phosphate pathway, oxidative phase, glucose-6P => ribulose-5P (M00006)
Pentose phosphate pathway, non-oxidative phase, fructose-6P => ribose-5P (M00007)
